Glycine biosynthesis in Winogradskyella wandonensis

Class: Amino-acid biosynthesis. Proteins placed by automatic annotation (unreviewed entries).

Sub-pathway: glycine from L-serine
Step 1 of 1: glycine hydroxymethyltransferase (EC 2.1.2.1). Genes: glyA (DFQ05_0473, A0A4R1KW81)
  (6R)-5,10-methylene-5,6,7,8-tetrahydrofolate + glycine + H2O = (6S)-5,6,7,8-tetrahydrofolate + L-serine [RHEA:15481]
